# Other glycan degradation - Elaeis guineensis (African oil palm)
KEGG pathway egu00511
Organism: Elaeis guineensis (African oil palm) (Eukaryotes > Plants > Monocots > Palm family)
Projected from a reference pathway through KEGG orthologs, so not all of it need apply to this organism.
Class: Metabolism > Glycan biosynthesis and metabolism

[Genes]
105049109: uncharacterized protein [K01190; EC 3.2.1.23]
105047685: beta-galactosidase 8 isoform X1 [K12309; EC 3.2.1.23]
105034893: LOW QUALITY PROTEIN: beta-hexosaminidase 3 [K12373; EC 3.2.1.52]
105055403: beta-hexosaminidase 2 [K12373; EC 3.2.1.52]
105057049: LOW QUALITY PROTEIN: beta-hexosaminidase 1 [K12373; EC 3.2.1.52]
105044051: alpha-mannosidase isoform X1 [K01191; EC 3.2.1.24]
105044052: alpha-mannosidase isoform X2 [K01191; EC 3.2.1.24]
105051085: alpha-mannosidase At3g26720 [K01191; EC 3.2.1.24]
105060392: alpha-mannosidase At3g26720 isoform X1 [K01191; EC 3.2.1.24]
105045078: cytosolic endo-beta-N-acetylglucosaminidase 1 [K01227; EC 3.2.1.96]
105054693: alpha-L-fucosidase 1 [K01206; EC 3.2.1.51]
105061112: putative alpha-L-fucosidase 1 [K01206; EC 3.2.1.51]
105056147: alpha-L-fucosidase 2 isoform X1 [K15923; EC 3.2.1.51]
105056149: alpha-L-fucosidase 2 isoform X1 [K15923; EC 3.2.1.51]
140850880: alpha-L-fucosidase 2-like [K15923; EC 3.2.1.51]
105043704: LOW QUALITY PROTEIN: probable isoaspartyl peptidase/L-asparaginase 3 [K01444; EC 3.5.1.26]
105036407: uncharacterized protein [K17108; EC 3.2.1.45]
105051667: uncharacterized protein [K17108; EC 3.2.1.45]
105055735: uncharacterized protein isoform X1 [K17108; EC 3.2.1.45]
